# Novobiocin biosynthesis - Campylobacter jejuni subsp. jejuni NCTC 11168 = ATCC 700819
KEGG pathway cje00401
Organism: Campylobacter jejuni subsp. jejuni NCTC 11168 = ATCC 700819 (Prokaryotes > Bacteria > Campylobacterota > Campylobacter)
Derived from the reference map by orthology, which does not show that the pathway is active here.
Class: Metabolism > Biosynthesis of other secondary metabolites

[Reactions]
  L-Tyrosine <=> 3-(4-Hydroxyphenyl)pyruvate. L-Tyrosine + 2-Oxoglutarate <=> 3-(4-Hydroxyphenyl)pyruvate + L-Glutamate (R00734, EC 2.6.1.1, 2.6.1.9). Catalysed by aspartate aminotransferase: aspB (Cj0762c); histidinol-phosphate aminotransferase: hisC (Cj0317), Cj1437c.
  Prephenate => 3-(4-Hydroxyphenyl)pyruvate. Prephenate + NAD+ <=> 3-(4-Hydroxyphenyl)pyruvate + CO2 + NADH + H+ (R01728, EC 1.3.1.12). Catalysed by prephenate dehydrogenase: tyrA (Cj0130).
